Pathway: Porphyrin metabolism - Cinclus cinclus (white-throated dipper)
KEGG pathway ccic00860
Organism: Cinclus cinclus (white-throated dipper) (Eukaryotes > Animals > Birds > Passeriformes)
The steps and any description are KEGG's general ones. This genome's genes are matched to them by orthology.
Only part of this genome's gene assignments is listed here.
Class: Metabolism > Metabolism of cofactors and vitamins

Heme biosynthesis, animals and fungi, glycine => heme (module M00868, complete in this genome):
Step 1: Glycine => 5-Aminolevulinate. Succinyl-CoA + Glycine <=> 5-Aminolevulinate + CoA + CO2 (R00830, EC 2.3.1.37). Catalysed by 5-aminolevulinate synthase: ALAS1 (134048710).
Step 2: 5-Aminolevulinate => Porphobilinogen. 2 5-Aminolevulinate <=> Porphobilinogen + 2 H2O (R00036, EC 4.2.1.24). Catalysed by porphobilinogen synthase: ALAD (134051731).
Step 3: Porphobilinogen => Hydroxymethylbilane. 4 Porphobilinogen + H2O <=> Hydroxymethylbilane + 4 Ammonia (R00084, EC 2.5.1.61). Catalysed by hydroxymethylbilane synthase: 134053544, 134057556.
Step 4: Hydroxymethylbilane => Uroporphyrinogen III. Hydroxymethylbilane <=> Uroporphyrinogen III + H2O (R03165, EC 4.2.1.75). Catalysed by uroporphyrinogen-III synthase: UROS (134046333).
Step 5: Uroporphyrinogen III => Coproporphyrinogen III. Uroporphyrinogen III <=> Coproporphyrinogen III + 4 CO2 (R03197, EC 4.1.1.37). Catalysed by uroporphyrinogen decarboxylase: UROD (134046586).
Step 6: Coproporphyrinogen III => Protoporphyrinogen IX. Coproporphyrinogen III + Oxygen <=> Protoporphyrinogen IX + 2 CO2 + 2 H2O (R03220, EC 1.3.3.3). Catalysed by coproporphyrinogen III oxidase: CPOX (134058249).
Step 7: Protoporphyrinogen IX => Protoporphyrin. Protoporphyrinogen IX + 3 Oxygen <=> Protoporphyrin + 3 Hydrogen peroxide (R03222, EC 1.3.3.4). Catalysed by protoporphyrinogen/coproporphyrinogen III oxidase: PPOX (134055174).
Step 8: Protoporphyrin => Heme. Protoporphyrin + Fe2+ <=> Heme + 2 H+ (R00310, EC 4.98.1.1). Catalysed by protoporphyrin/coproporphyrin ferrochelatase: FECH (134056879).

Heme biosynthesis, bacteria, glutamyl-tRNA => coproporphyrin III => heme (module M00926, partly present):
Step 1: L-Glutamyl-tRNA(Glu) => (S)-4-Amino-5-oxopentanoate. Reaction R04109.
Step 2: (S)-4-Amino-5-oxopentanoate => 5-Aminolevulinate. Reaction R02272.
Step 3: 5-Aminolevulinate => Porphobilinogen. Reaction R00036 (ALAD), as in step 2 of module M00868.
Step 4: Porphobilinogen => Hydroxymethylbilane. Reaction R00084 (134053544, 134057556), as in step 3 of module M00868.
Step 5: Hydroxymethylbilane => Uroporphyrinogen III. Reaction R03165 (UROS), as in step 4 of module M00868.
Step 6: Uroporphyrinogen III => Coproporphyrinogen III. Reaction R03197 (UROD), as in step 5 of module M00868.
Step 7: Coproporphyrinogen III => Coproporphyrin III. Coproporphyrinogen III + 3 Oxygen <=> Coproporphyrin III + 3 Hydrogen peroxide (R04178, EC 1.3.3.15). Catalysed by protoporphyrinogen/coproporphyrinogen III oxidase: PPOX.
Step 8: Coproporphyrin III => Fe-coproporphyrin III. Fe-coproporphyrin III + 2 H+ <=> Coproporphyrin III + Fe2+ (R11329, EC 4.99.1.9). Catalysed by protoporphyrin/coproporphyrin ferrochelatase: FECH.
Step 9: Fe-coproporphyrin III => Heme. Reaction R11522.

Further reactions:
- L-Glutamate => L-Glutamyl-tRNA(Glu). tRNA(Glu) + L-Glutamate + ATP <=> L-Glutamyl-tRNA(Glu) + Diphosphate + AMP (R05578, EC 6.1.1.17). Catalysed by glutamyl-tRNA synthetase: EARS2 (134050529); bifunctional glutamyl/prolyl-tRNA synthetase: EPRS1 (134042696).
- Cob(II)yrinate a,c diamide => Adenosyl cobyrinate a,c diamide. 2 ATP + 2 Cob(II)yrinate a,c diamide + [Reduced NADPH---hemoprotein reductase] <=> 2 Triphosphate + 2 Adenosyl cobyrinate a,c diamide + [Oxidized NADPH---hemoprotein reductase] (R12184, EC 2.5.1.17). Catalysed by cob(I)alamin adenosyltransferase: MMAB (134051081).
- Cob(I)yrinate a,c diamide => Adenosyl cobyrinate a,c diamide. Cob(I)yrinate a,c diamide + ATP <=> Adenosyl cobyrinate a,c diamide + Triphosphate (R05220, EC 2.5.1.17). Catalysed by cob(I)alamin adenosyltransferase: MMAB.
- Uroporphyrinogen I => Coproporphyrinogen I. Uroporphyrinogen I <=> Coproporphyrinogen I + 4 CO2 (R04972, EC 4.1.1.37). Catalysed by uroporphyrinogen decarboxylase: UROD.
- Heme <=> Biliverdin + Fe2+. Heme + 3 [Reduced NADPH---hemoprotein reductase] + 3 Oxygen <=> Biliverdin + CO + Fe2+ + 3 [Oxidized NADPH---hemoprotein reductase] + 3 H2O (R00311, EC 1.14.14.18). Catalysed by heme oxygenase 1: HMOX1 (134043175); heme oxygenase 2: HMOX2 (134050384).
- Fe2+ => Fe3+. Oxygen + 4 Fe2+ + 4 H+ <=> 4 Fe3+ + 2 H2O (R00078, EC 1.16.3.1). Catalysed by ferritin heavy chain: FTH1 (134044997); ceruloplasmin: CP (134047985); hephaestin: HEPH (134049890), HEPHL1 (134057355); frataxin: FXN (134056544).
- Biliverdin => Bilirubin. Bilirubin + NAD+ <=> Biliverdin + NADH + H+ (R02391, EC 1.3.1.24). Catalysed by biliverdin reductase: BLVRA (134054442).
- Bilirubin => Bilirubin beta-diglucuronide. 2 UDP-glucuronate + Bilirubin <=> 2 UDP + Bilirubin beta-diglucuronide (R02389, EC 2.4.1.17). Catalysed by glucuronosyltransferase: 134044512, 134052282, 134052283, 134052285, 134052286, 134052287, 134052288, 134052289, 134052348.
- Bilirubin beta-diglucuronide => D-Urobilinogen. Bilirubin beta-diglucuronide + 2 H2O + 3 Reduced acceptor <=> D-Urobilinogen + 2 D-Glucuronate + 3 Acceptor (R04979, EC 3.2.1.31). Catalysed by beta-glucuronidase: GUSB (134052450).
- Biliverdin => Bilirubin. Bilirubin + NADP+ <=> Biliverdin + NADPH + H+ (R02393, EC 1.3.1.24). Catalysed by biliverdin reductase: BLVRA.
- Heme => Cytochrome c. Cytochrome c <=> Apocytochrome c + Heme (R02480, EC 4.4.1.17). Catalysed by cytochrome c heme-lyase: 134046774.
- Heme => Heme O. Heme + H2O + trans,trans-Farnesyl diphosphate <=> Heme O + Diphosphate (R07411, EC 2.5.1.141). Catalysed by heme o synthase: 134052028.
- Heme O => Heme A. Heme O + H2O + 2 Acceptor <=> Heme A + 2 Reduced acceptor (R07412, EC 1.17.99.9). Catalysed by heme a synthase: COX15 (134046176).
- Cob(I)alamin => Cobamide coenzyme. ATP + Cob(I)alamin <=> Triphosphate + Cobamide coenzyme (R01492, EC 2.5.1.17). Catalysed by cob(I)alamin adenosyltransferase: MMAB.
- Cobinamide => Adenosyl cobinamide. ATP + Cobinamide <=> Triphosphate + Adenosyl cobinamide (R07268, EC 2.5.1.17). Catalysed by cob(I)alamin adenosyltransferase: MMAB.

Modules complete in this genome:
- Heme biosynthesis, animals and fungi, glycine => heme (M00868)
